One subsystem of Path2Models BMID000000141278, a genome-scale metabolic model of Mesorhizobium opportunistum (strain LMG 24607 / HAMBI 3007 / WSM2075): 2 reactions and 8 genes.
The model assigns no subsystems; reactions are grouped by the KEGG pathway of their KEGG reaction, so a group may be only a fragment of its pathway. Arrows are two-way because the pipeline did not curate directions.

- 2 H(+) + urea + H2O <=> CO(2) + 2 NH4(+) in the intracellular. Urea amidohydrolase (EC 3.5.1.5), encoded by Mesop_0542 or Mesop_0545 or Mesop_0548 or MetaCyc_GH56_546_MONOMER or MetaCyc_GH56_549_MONOMER or MetaCyc_GH56_552_MONOMER.
- 3 H(+) + urea-1-carboxylate + H2O <=> 2 CO(2) + 2 NH4(+) in the intracellular. urea-1-carboxylate amidohydrolase (EC 3.5.1.54), encoded by MetaCyc_GH56_2173_MONOMER or MetaCyc_GH56_2849_MONOMER.

Subsystem: Atrazine degradation